Organism: Lujinxingia vulgaris. Proteins placed by automatic annotation (unreviewed entries).

Sub-pathway: L-seryl-tRNA(Sec) from L-serine and tRNA(Sec)
Step 1 of 1: serine--tRNA ligase (EC 6.1.1.11). Genes: serS (FRC98_07700, A0A5C6XJT7)
  tRNA(Sec) + L-serine + ATP = L-seryl-tRNA(Sec) + AMP + diphosphate + H(+) [RHEA:42580]
  tRNA(Ser) + L-serine + ATP = L-seryl-tRNA(Ser) + AMP + diphosphate + H(+) [RHEA:12292]

Pathway: selenocysteinyl-tRNA(Sec) biosynthesis (aminoacyl-trna biosynthesis) in Lujinxingia vulgaris.
